L-arginine biosynthesis in Rhinopithecus bieti

Class: Amino-acid biosynthesis. Proteins placed by automatic annotation (unreviewed entries).

Sub-pathway: L-arginine from L-ornithine and carbamoyl phosphate
Step 2 of 3: argininosuccinate synthase (EC 6.3.4.5). Genes: ENSRBIG00000003508.1 (A0A2K6JNT1), ENSRBIG00000032173.1 (A0A2K6KY87), ENSRBIG00000032543.1 (A0A2K6L0J5), ENSRBIG00000037868.1 (A0A2K6LWR7), ENSRBIG00000041654.1 (A0A2K6MJZ2), ENSRBIG00000037102.1 (A0AAJ7DDN5)
  L-citrulline + L-aspartate + ATP = 2-(N(omega)-L-arginino)succinate + AMP + diphosphate + H(+) [RHEA:10932]
Step 3 of 3: argininosuccinate lyase (EC 4.3.2.1). Genes: ENSRBIG00000040307.1 (A0A2K6MBB1)
  2-(N(omega)-L-arginino)succinate = fumarate + L-arginine [RHEA:24020]

Sub-pathway: N(2)-acetyl-L-ornithine from L-glutamate
Step 1 of 4: amino-acid N-acetyltransferase (EC 2.3.1.1). Genes: ENSRBIG00000032101.1 (A0A2K6KXT9)
  L-glutamate + acetyl-CoA = N-acetyl-L-glutamate + CoA + H(+) [RHEA:24292]

Not placed at a step:
Other members. Genes: ENSRBIG00000038691.1 (A0A2K6M1G8), ENSRBIG00000043452.1 (A0A2K6MW85)
